Organism: Mus musculus
Source: Rat Genome Database disease ontology annotations
Evidence codes: ISO sequence orthology

Genes annotated directly (1):
- Actn2 (actinin alpha 2): ISO from OMIM; ISO from ClinVar PMID:14567970

Disease: congenital myopathy 8
A congenital myopathy that is characterized by hypotonia and delayed motor development apparent from infancy or childhood, resulting in difficulties walking or loss of ambulation within the first few decades and that has material basis in heterozygous mutation in the ACTN2 gene on chromosome 1q43. Heterozygous mutation in the ACTN2 gene can also cause distal myopathy-6 (MPD6), which shows later onset and is less severe.
Identifier: DOID:0081342
Synonyms: CMYO8; CMYP8; Congenital Myopathy with Structured Cores and Z-Line Abnormalities; MSCD; MULTIPLE STRUCTURED CORE DISEASE; MYOCOZ
Parent terms: is a autosomal dominant disease; is a congenital myopathy
